Organism: Tripterygium wilfordii
Source: MapMan bin assignment (PLAZA 5.0)

Genes assigned to this bin (15):
TWI36G1532, TWI18G0621, TWI56G0557, TWI32G0282, TWI34G1381, TWI63G0121, TWI56G1098, TWI15G0886, TWI60G1397, TWI63G0156, TWI12G0165, TWI38G0262, TWI38G1657, TWI75G0738, TWI81G0254

MapMan bin: RNA biosynthesis > transcriptional regulation > Homeobox  transcription factor superfamily > transcription factor (KNOX)
Identifier: 15.5.3.4
Parent bin: RNA biosynthesis > transcriptional regulation > Homeobox  transcription factor superfamily
